Solute transport > carrier-mediated transport > MOP superfamily > lipid-linked oligosaccharide transporter (RFT)
Solanum tuberosum, MapMan bin assignment (PLAZA 5.0)

Identifier: 24.2.4.2
Parent bin: Solute transport > carrier-mediated transport > MOP superfamily

Genes assigned to this bin (1):
- PGSC0003DMG401007235
